Purine nucleoside salvage in Heliomicrobium modesticaldum Ice1

Class: Purine metabolism. Proteins placed by automatic annotation (unreviewed entries).

Member: purine-nucleoside phosphorylase (EC 2.4.2.1). Genes: mtaP (HM1_2176, B0TH57)
  a purine D-ribonucleoside + phosphate = a purine nucleobase + alpha-D-ribose 1-phosphate [RHEA:19805]
